# Starch and sucrose metabolism - Thermosulfuriphilus ammonigenes
KEGG pathway tav00500
Organism: Thermosulfuriphilus ammonigenes (Prokaryotes > Bacteria > Thermodesulfobacteriota > Thermosulfuriphilus)
Derived from the reference map by orthology, which does not show that the pathway is active here.
Class: Metabolism > Carbohydrate metabolism

[Glycogen biosynthesis, glucose-1P => glycogen/starch (module M00854, complete in this genome)]
Step 1: D-Glucose 1-phosphate => UDP-glucose. UTP + D-Glucose 1-phosphate <=> Diphosphate + UDP-glucose (R00289, EC 2.7.7.9). Catalysed by UTP--glucose-1-phosphate uridylyltransferase: galU (G4V39_05120).
Step 2: UDP-glucose => Amylose. Reaction R00292. No gene is listed for this step.
Step 3: From the substrate of step 1: D-Glucose 1-phosphate => ADP-glucose. ATP + D-Glucose 1-phosphate <=> Diphosphate + ADP-glucose (R00948, EC 2.7.7.27). Catalysed by glucose-1-phosphate adenylyltransferase: G4V39_07210, G4V39_07215.
Step 4: ADP-glucose => Amylose. ADP-glucose + Amylose <=> ADP + Amylose (R02421, EC 2.4.1.21). Catalysed by starch synthase: G4V39_00350.
Step 5: Amylose <=> Starch (R02110, EC 2.4.1.18). Catalysed by 1,4-alpha-glucan branching enzyme: G4V39_09670.

[Glycogen degradation, glycogen => glucose-6P (module M00855, partly present)]
Step 1: Starch => D-Glucose 1-phosphate. Starch + Orthophosphate <=> Amylose + D-Glucose 1-phosphate (R02111, EC 2.4.1.1). Catalysed by glycogen phosphorylase: G4V39_09035; 4-alpha-glucanotransferase: G4V39_06750.
Step 2: D-Glucose 1-phosphate <=> D-Glucose 6-phosphate (R08639, EC 5.4.2.2). Catalysed by phosphomannomutase / phosphoglucomutase: G4V39_08570.

[Further reactions]
* D-Glucose => D-Glucose 6-phosphate. ATP + D-Glucose <=> ADP + D-Glucose 6-phosphate (R00299, EC 2.7.1.2). Catalysed by glucokinase: glk (G4V39_07045).
* D-Glucose + ADP-glucose => alpha,alpha-Trehalose. ADP-glucose + D-Glucose <=> alpha,alpha-Trehalose + ADP (R08946, EC 2.4.1.245). Catalysed by trehalose synthase: G4V39_05715.
* D-Glucose + UDP-glucose => alpha,alpha-Trehalose. UDP-glucose + D-Glucose <=> alpha,alpha-Trehalose + UDP (R11306, EC 2.4.1.245). Catalysed by trehalose synthase: G4V39_05715.
* D-Glucose 6-phosphate <=> D-Fructose 6-phosphate (R00771, EC 5.3.1.9). Catalysed by glucose-6-phosphate isomerase: G4V39_04960.
* UDP-glucose + D-Glucose 6-phosphate => alpha,alpha'-Trehalose 6-phosphate. UDP-glucose + alpha-D-Glucose 6-phosphate <=> UDP + alpha,alpha'-Trehalose 6-phosphate (R02737, EC 2.4.1.15). Catalysed by trehalose 6-phosphate synthase/phosphatase: G4V39_05705.
* alpha,alpha'-Trehalose 6-phosphate => alpha,alpha-Trehalose. alpha,alpha'-Trehalose 6-phosphate + H2O <=> alpha,alpha-Trehalose + Orthophosphate (R02778, EC 3.1.3.12). Catalysed by trehalose 6-phosphate synthase/phosphatase: G4V39_05705.
* Maltose => D-Glucose + Amylose. Amylose + n D-Glucose <=> n Maltose (R05196, EC 2.4.1.25). Catalysed by 4-alpha-glucanotransferase: G4V39_06750.

[Modules complete in this genome]
* Glycogen biosynthesis, glucose-1P => glycogen/starch (M00854)
